Organism: Octadecabacter antarcticus 307. Proteins placed by automatic annotation (unreviewed entries).

Sub-pathway: dUMP from dCTP (dUTP route)
Step 2 of 2: dUTP diphosphatase (EC 3.6.1.23). Genes: dut (OAN307_c38910, M9RAT8)
  dUTP + H2O = dUMP + diphosphate + H(+) [RHEA:10248]

Pathway: dUMP biosynthesis (pyrimidine metabolism) in Octadecabacter antarcticus 307.
